# Corynebacterium accolens CA1

Carbohydrate-active enzymes of this genome, by CAZy family (locus or protein name [GenBank protein]).
Taxonomy ID: 38284
Lineage: cellular organisms; Bacteria; Bacillati; Actinomycetota; Actinomycetes; Mycobacteriales; Corynebacteriaceae; Corynebacterium
Glycoside Hydrolases (GH) in 12 proteins; GlycosylTransferases (GT) in 25 proteins; Carbohydrate Esterases (CE) in 6 proteins

GH3
  NLL44_11835 [WKS73572.1]
GH13
  NLL44_05630 (TreS) [WKS74647.1]
GH25
  NLL44_00450 [WKS73692.1]
GH32
  NLL44_09220 [WKS73108.1]
  NLL44_00925 [WKS73785.1]
GH76
  NLL44_06380 [WKS72594.1]
GHnc
  NLL44_01555 [WKS73899.1]
  NLL44_04090 [WKS74365.1]
  NLL44_10915 [WKS73418.1]
  NLL44_10835 [WKS73403.1]
  NLL44_01310 [WKS73854.1]
  NLL44_02560 (fragment) [WKS74077.1]
GT1
  NLL44_11425 (fragment) [WKS73502.1]
GT2
  NLL44_07260 [WKS72762.1]
  NLL44_08615 [WKS73003.1]
  NLL44_09480 [WKS73154.1]
  NLL44_05380 [WKS74600.1]
GT4
  NLL44_03280 [WKS74212.1]
  NLL44_02030 [WKS73985.1]
  NLL44_11800 [WKS73565.1]
  NLL44_09800 (MshA) [WKS73215.1]
  NLL44_11305 [WKS73481.1]
GT20
  NLL44_06855 [WKS72687.1]
GT28
  NLL44_03165 (MurG) [WKS74190.1]
GT39
  NLL44_01590 [WKS74809.1]
GT51
  NLL44_08365 [WKS72959.1]
  NLL44_10490 [WKS73342.1]
GT53
  NLL44_08575 [WKS72995.1]
GT81
  NLL44_00945 [WKS73789.1]
GT85
  NLL44_08580 [WKS72996.1]
GT87
  NLL44_03260 [WKS74208.1]
  NLL44_00305 [WKS73664.1]
  NLL44_06510 [WKS72620.1]
GT89
  NLL44_09465 [WKS73151.1]
GT119
  NLL44_07855 [WKS72865.1]
  NLL44_03170 [WKS74191.1]
GTnc
  NLL44_02115 [WKS73995.1]
CE1
  NLL44_09455 [WKS73149.1]
  NLL44_09460 [WKS73150.1]
CE4
  NLL44_07955 [WKS72883.1]
CE9
  NLL44_07890 [WKS72871.1]
CE14
  NLL44_01020 [WKS73803.1]
  NLL44_01250 (McA) [WKS73843.1]